Carbohydrate metabolism > plastidial glycolysis > pyruvate kinase
Vaccinium macrocarpon, MapMan bin assignment (PLAZA 5.0)

Identifier: 3.12.8
Parent bin: Carbohydrate metabolism > plastidial glycolysis

Genes assigned to this bin (4):
vmacro06592, vmacro10094, vmacro15394, vmacro01940
